MapMan bin: Cytoskeleton organisation > microtubular network > Kinesin microtubule-based motor protein activities > motor protein (Kinesin-7)
Species: Marchantia polymorpha
Database: MapMan bin assignment (MapMan store resource 538)
Identifier: 20.1.3.6
Parent bin: Cytoskeleton organisation > microtubular network > Kinesin microtubule-based motor protein activities

Genes assigned to this bin (5):
- mapoly0016s0024
- mapoly0019s0177
- mapoly0025s0108
- mapoly0034s0119
- mapoly0060s0012
